# RNA degradation - Mastomys coucha (southern multimammate mouse)
KEGG pathway mcoc03018
Organism: Mastomys coucha (southern multimammate mouse) (Eukaryotes > Animals > Mammals > Rodents)
Projected from a reference pathway through KEGG orthologs, so not all of it need apply to this organism.
Class: Genetic Information Processing > Folding, sorting and degradation

Interactions and regulation (reference wiring, genes placed by orthology)
  Key: -> activation, -| inhibition, => induced expression, =| repressed expression, --- binding, -+- dissociation, ..> indirect effect, -/- lost interaction, ... state change.
  Pan2 --- Pan3
  Pabpc1 group (Pabpc1, Pabpc5, Pabpc1l, Pabpc4l, Pabpc4, 116081972 [PABPC], 116093898 [PABPC]) --- Btg4 group (Btg4, Btg1, Tob2, Tob1, Btg3, Btg2)
  Pabpc1 group -> Pan3 (binding/association)
  Pabpc1 group -> Cnot7/Cnot8

Genes
  Pfkl (116074891): ATP-dependent 6-phosphofructokinase, liver type [K00850; EC 2.7.1.11]
  Pfkm (116078880): ATP-dependent 6-phosphofructokinase, muscle type isoform X1 [K00850; EC 2.7.1.11]
  Pfkp (116082742): ATP-dependent 6-phosphofructokinase, platelet type isoform X1 [K00850; EC 2.7.1.11]
  Pnpt1 (116069312): polyribonucleotide nucleotidyltransferase 1, mitochondrial [K00962; EC 2.7.7.8]
  Pnldc1 (116076795): poly(A)-specific ribonuclease PNLDC1 isoform X1 [K01148; EC 3.1.13.4]
  Parn (116085448): poly(A)-specific ribonuclease PARN isoform X1 [K01148; EC 3.1.13.4]
  Eno3 (116078340): beta-enolase [K01689; EC 4.2.1.11]
  Eno1 (116097056): alpha-enolase [K01689; EC 4.2.1.11]
  Eno2 (116099572): gamma-enolase [K01689; EC 4.2.1.11]
  116101266: alpha-enolase-like [K01689; EC 4.2.1.11]
  Tent4b (116069815): terminal nucleotidyltransferase 4B isoform X1 [K03514; EC 2.7.7.19]
  Tent4a (116083219): terminal nucleotidyltransferase 4A isoform X1 [K03514; EC 2.7.7.19]
  Exosc9 (116095102): exosome complex component RRP45 [K03678]
  Exosc2 (116089977): exosome complex component RRP4 [K03679]
  Hspa9 (116086986): stress-70 protein, mitochondrial [K04043]
  Hspd1 (116089442): 60 kDa heat shock protein, mitochondrial [K04077; EC 5.6.1.7]
  116070504: exosome complex component CSL4 [K07573]
  Exosc1 (116103846): exosome complex component CSL4 [K07573]
  Cnot4 (116098717): CCR4-NOT transcription complex subunit 4 isoform X1 [K10643; EC 2.3.2.27]
  Exosc4 (116074572): exosome complex component RRP41 [K11600]
  Pan2 (116075993): PAN2-PAN3 deadenylation complex catalytic subunit PAN2 isoform X1 [K12571; EC 3.1.13.4]
  Pan3 (116104718): PAB-dependent poly(A)-specific ribonuclease subunit 3 [K12572]
  Cnot3 (116101517): CCR4-NOT transcription complex subunit 3 [K12580]
  Cnot7 (116069185): CCR4-NOT transcription complex subunit 7/8 [K12581]
  Cnot8 (116077640): CCR4-NOT transcription complex subunit 7/8 [K12581]
  Dcps (116073396): m7GpppX diphosphatase [K12584; EC 3.6.1.59]
  Dis3 (116084386): exosome complex exonuclease DIS3/RRP44 [K12585; EC 3.1.13.-]
  Exosc8 (116092872): exosome complex component RRP43 [K12586]
  Exosc6 (116070189): exosome complex component MTR3 [K12587]
  Exosc7 (116073778): exosome complex component RRP42 [K12589]
  Exosc5 (116101854): exosome complex component RRP46 [K12590]
  Exosc10 (116097018): exosome complex exonuclease RRP6 [K12591; EC 3.1.13.-]
  C1d (116070463): exosome complex protein LRP1 [K12592]
  Mphosph6 (116067888): M-phase phosphoprotein 6, animal type [K12593]
  Zcchc7 (116095929): protein AIR1/2 [K12597]
  Mtrex (116083512): exosome RNA helicase MTR4 isoform X1 [K12598; EC 5.6.2.6]
  Skic2 (116075348): helicase SKI2W isoform X1 [K12599; EC 5.6.2.6]
  Skic3 (116083908): superkiller protein 3 [K12600]
  Skic8 (116072027): WD repeat-containing protein 61 [K12602]
  Cnot6 (116078944): CCR4-NOT transcription complex subunit 6 isoform X1 [K12603; EC 3.1.13.4]
  Cnot6l (116104623): CCR4-NOT transcription complex subunit 6-like isoform X1 [K12603; EC 3.1.13.4]
  Cnot1 (116069954): CCR4-NOT transcription complex subunit 1 [K12604]
  Cnot2 (116076183): CCR4-NOT transcription complex subunit 2 [K12605]
  Cnot9 (116088579): CCR4-NOT transcription complex subunit 9 [K12606]
  Cnot10 (116072266): CCR4-NOT transcription complex subunit 10 [K12607]
  Dcp1a (116085171): mRNA-decapping enzyme 1A [K12610; EC 3.-.-.-]
  Dcp1b (116099485): mRNA-decapping enzyme 1B [K12611; EC 3.-.-.-]
  Dcp2 (116087121): m7GpppN-mRNA hydrolase [K12613; EC 3.6.1.62]
  Ddx6 (116073480): probable ATP-dependent RNA helicase DDX6 [K12614; EC 5.6.2.7]
  Edc3 (116071963): enhancer of mRNA-decapping protein 3 [K12615]
  Edc4 (116070074): enhancer of mRNA-decapping protein 4 [K12616]
  Patl1 (116103600): DNA topoisomerase 2-associated protein PAT1 [K12617]
  Xrn1 (116073687): 5'-3' exoribonuclease 1 [K12618; EC 3.1.13.-]
  Xrn2 (116091086): 5'-3' exoribonuclease 2 isoform X1 [K12619; EC 3.1.13.-]
  Lsm1 (116069068): U6 snRNA-associated Sm-like protein LSm1 [K12620]
  Lsm2 (116074791): U6 snRNA-associated Sm-like protein LSm2 [K12621]
  Lsm3 (116099273): U6 snRNA-associated Sm-like protein LSm3 [K12622]
  Lsm4 (116069479): U6 snRNA-associated Sm-like protein LSm4 [K12623]
  116068729: U6 snRNA-associated Sm-like protein LSm5 [K12624]
  Lsm5 (116098975): U6 snRNA-associated Sm-like protein LSm5 [K12624]
  Lsm6 (116069617): U6 snRNA-associated Sm-like protein LSm6 [K12625]
  116075375: U6 snRNA-associated Sm-like protein LSm7 [K12626]
  116084676: U6 snRNA-associated Sm-like protein LSm7 [K12626]
  Lsm8 (116098614): U6 snRNA-associated Sm-like protein LSm8 [K12627]
  Pabpc1 (116081552): polyadenylate-binding protein [K13126]
  116081972: polyadenylate-binding protein [K13126]
  Pabpc5 (116088352): polyadenylate-binding protein [K13126]
  Pabpc1l (116092507): polyadenylate-binding protein [K13126]
  116093898: polyadenylate-binding protein [K13126]
  Pabpc4l (116095149): polyadenylate-binding protein [K13126]
  Pabpc4 (116096583): polyadenylate-binding protein [K13126]
  Dhx36 (116092941): ATP-dependent DNA/RNA helicase DHX36 isoform X1 [K14442; EC 5.6.2.6]
  Btg4 (116073205): protein Tob/BTG [K14443]
  Btg1 (116076223): protein Tob/BTG [K14443]
  Tob2 (116076454): protein Tob/BTG [K14443]
  Tob1 (116078241): protein Tob/BTG [K14443]
  Btg3 (116086074): protein Tob/BTG [K14443]
  Btg2 (116099418): protein Tob/BTG [K14443]
  116072234: U8 snoRNA-decapping enzyme [K16855; EC 3.6.1.62, 3.6.1.64]
  116072424: U8 snoRNA-decapping enzyme-like isoform X1 [K16855; EC 3.6.1.62, 3.6.1.64]
  Dis3l (116072653): DIS3-like exonuclease 1 [K18681; EC 3.1.13.-]
